DNA replication in Paenibacillus donghaensis

Class: Genetic information processing. Proteins placed by automatic annotation (unreviewed entries).

Member: ribonucleoside-diphosphate reductase (EC 1.17.4.1). Genes: B9T62_18395 (A0A2Z2KJS3), nrdF (B9T62_18390, A0A2Z2KT92), B9T62_34400 (A0A2Z2KTV2), B9T62_34395 (A0A2Z2KVQ2)
  a 2'-deoxyribonucleoside 5'-diphosphate + [thioredoxin]-disulfide + H2O = a ribonucleoside 5'-diphosphate + [thioredoxin]-dithiol [RHEA:23252]
